External stimuli response > light > UV-A/blue light > phototropin-mediated photoperception > regulator kinase (BLUS)
Calamus simplicifolius, MapMan bin assignment (PLAZA 5.0)

Identifier: 26.1.2.2.2
Parent bin: External stimuli response > light > UV-A/blue light > phototropin-mediated photoperception

Genes assigned to this bin (1):
- CALSI_Maker00025124
